LPS lipid A biosynthesis in Costertonia aggregata

Class: Bacterial outer membrane biogenesis. Proteins placed by automatic annotation (unreviewed entries).

Member: UDP-3-O-(3-hydroxymyristoyl)glucosamine N-acyltransferase (EC 2.3.1.191). Genes: lpxD (HYG79_17445, A0A7H9AV81)
  a UDP-3-O-[(3R)-3-hydroxyacyl]-alpha-D-glucosamine + a (3R)-hydroxyacyl-[ACP] = a UDP-2-N,3-O-bis[(3R)-3-hydroxyacyl]-alpha-D-glucosamine + holo-[ACP] + H(+) [RHEA:53836]
